Sphingolipid metabolism in unclassified Clostridiales 5 (metagenomic species pangenome msp_0453)
Subsystem of Gut microbiome atlas model msp_0453, a genome-scale metabolic model of unclassified Clostridiales 5 (metagenomic species pangenome msp_0453). It holds 6 reactions.
The model file names no subsystems; reactions are grouped by the subsystem or pathway that their identifiers have in BiGG, VMH, KEGG or MetaCyc, so a group may be only a fragment of its pathway.

reaction | equation | compartment | EC | gene rule | PMID
rxn02409: beta-D-Galactosyl-1,4-beta-D-glucosylceramide galactohydrolase | H2O + LacCer -> beta D-Galactose + Glucocerebroside | cytosol | 3.2.1.23 | - | -
rxn01089: D-Glucosyl-N-acylsphingosine glucohydrolase | H2O + Glucocerebroside -> D-Glucose + Ceramide | cytosol | 3.2.1.45 | - | -
rxn02821: Acylneuraminyl hydrolase | H2O + GM4 -> Neu5Ac + Cerebroside | cytosol | 3.2.1.18 | - | -
rxn06798: Sulfatide sulfohydrolase | H2O + Sulfatide -> Sulfate + H+ + Cerebroside | cytosol | 3.1.6.1, 3.1.6.8 | - | -
rxn11567: beta-D-Galactosyl-1,4-beta-D-glucosylceramide galactohydrolase | H2O + LacCer -> Galactose + Glucocerebroside | cytosol | 3.2.1.23 | - | -
rxn11587: Digalactosylceramide galactohydrolase | H2O + Digalactosylceramide -> Galactose + Cerebroside | cytosol | 3.2.1.22 | - | -